N(7)-methylguanine-tRNA biosynthesis in Thauera phenylacetica B4P

Class: tRNA modification. Proteins placed by automatic annotation (unreviewed entries).

Member: tRNA (guanine(46)-N(7))-methyltransferase (EC 2.1.1.33). Genes: trmB (C667_04220, N6ZVG8)
  guanosine(46) in tRNA + S-adenosyl-L-methionine = N(7)-methylguanosine(46) in tRNA + S-adenosyl-L-homocysteine [RHEA:42708]
